One subsystem of EMBL GEMs Streptomyces scabrisporus DSM 41855, a genome-scale metabolic model of Streptomyces scabrisporus DSM 41855: 15 reactions and 20 genes.
The model file names no subsystems; reactions are grouped by the subsystem or pathway that their identifiers have in BiGG, VMH, KEGG or MetaCyc, so a group may be only a fragment of its pathway.

reaction | equation | compartment | EC | gene rule | PMID
Acetate kinase | Acetate + ATP ⇌ Acetyl phosphate + ADP | cytosol | 2.7.2.15 | WP_052173581.1 | -
Acetyl-CoA synthetase | Acetate + ATP + Coenzyme A → Acetyl-CoA + AMP + Diphosphate | cytosol | 6.2.1.1 | WP_020548722.1 or WP_079026893.1 | -
Acetaldehyde dehydrogenase (acetylating) | Acetaldehyde + Coenzyme A + Nicotinamide adenine dinucleotide ⇌ Acetyl-CoA + H+ + Nicotinamide adenine dinucleotide - reduced | cytosol | 1.2.1.10 | WP_020555968.1 or WP_020556217.1 or WP_020556299.1 | -
Acetaldehyde dehydrogenase | Acetyl-CoA + 2 H+ + 2 Nicotinamide adenine dinucleotide - reduced → Coenzyme A + Ethanol + 2 Nicotinamide adenine dinucleotide | cytosol | - | WP_020555968.1 | -
Alcohol dehydrogenase (ethanol) | Ethanol + Nicotinamide adenine dinucleotide ⇌ Acetaldehyde + H+ + Nicotinamide adenine dinucleotide - reduced | cytosol | 1.1.1.71 | WP_020553422.1 or WP_020553954.1 or WP_020555968.1 or WP_026218035.1 or WP_052173728.1 | -
Alcohol dehydrogenase  reverse rxn  acetaldehyde   ethanol | Acetaldehyde + H+ + Nicotinamide adenine dinucleotide - reduced → Ethanol + Nicotinamide adenine dinucleotide | cytosol | 1.1.1.71 | WP_020555968.1 or WP_052173728.1 | -
Aldose reductase (acetol) | Acetol + H+ + Nicotinamide adenine dinucleotide phosphate - reduced → (S)-Propane-1,2-diol + Nicotinamide adenine dinucleotide phosphate | cytosol | - | - | -
Lactate racemase | L-Lactate ⇌ D-Lactate | cytosol | 5.1.2.1 | WP_052173650.1 | -
D-lactate dehydrogenase | D-Lactate + Nicotinamide adenine dinucleotide ⇌ H+ + Nicotinamide adenine dinucleotide - reduced + Pyruvate | cytosol | 1.1.1.28 | WP_063744793.1 | -
Pyruvate formate lyase | Coenzyme A + Pyruvate → Acetyl-CoA + Formate | cytosol | 2.3.1.54 | WP_020556843.1 or (WP_020556843.1 and WP_040878495.1) | -
Pyruvate flavodoxin oxidoreductase | Coenzyme A + H+ + Pyruvate + Flavodoxin (oxidized) - obsolete → Acetyl-CoA + CO2 + Flavodoxin (reduced) - obsolete | cytosol | 1.2.7.-, 1.2.7.1 | WP_020550005.1 and WP_020552033.1 | -
Pyruvate decarboxylase | H+ + Pyruvate → Acetaldehyde + CO2 | cytosol | 4.1.1.1 | WP_020549987.1 or WP_020554957.1 | -
D-Lactaldehyde NAD+ oxidoreductase (glutathione-formylating) | Reduced glutathione + D-Lactaldehyde + Nicotinamide adenine dinucleotide ⇌ H+ + (R)-S-Lactoylglutathione + Nicotinamide adenine dinucleotide - reduced | cytosol | - | WP_026218035.1 | -
L LACD | L-Lactate + 2 Ferricytochrome c → Pyruvate + 2 Ferrocytochrome c C42H53FeN8O6S2 | cytosol | - | WP_079026481.1 | -
Oxaloacetate decarboxylase | H+ + Oxaloacetate → CO2 + Pyruvate | cytosol | 4.1.1.3 | WP_040876501.1 | -

Subsystem: Pyruvate metabolism